Organism: Saccharolobus solfataricus P2, genome GCF_000007005.1 (Crenarchaeota); 2 of 4 orthologous groups of one pathway present.

- SerA, Phosphoglycerate dehydrogenase (COG0111; EC 1.1.1.95): SSO_RS04515 (WP_009992329.1, 323 aa)
  (2R)-3-phosphoglycerate + NAD(+) = 3-phosphooxypyruvate + NADH + H(+)
- GlyA, Glycine/serine hydroxymethyltransferase (COG0112; EC 2.1.2.1): SSO_RS02665 (WP_009991046.1, 433 aa)
  (6R)-5,10-methylene-5,6,7,8-tetrahydrofolate + glycine + H2O = (6S)-5,6,7,8-tetrahydrofolate + L-serine
Not found in this genome: SerC (COG1932), SerB (COG0560)

Pathway or system: Serine biosynthesis.
